Pathway: Terpenoid backbone biosynthesis - Cucurbita moschata (crookneck pumpkin)
KEGG pathway cmos00900
Organism: Cucurbita moschata (crookneck pumpkin) (Eukaryotes > Plants > Eudicots > Cucumber family)
Genes are placed on KEGG's reference pathway by orthology. The organism may not use every step.
Class: Metabolism > Metabolism of terpenoids and polyketides

C5 isoprenoid biosynthesis, non-mevalonate pathway (module M00096, complete in this genome)
1) D-Glyceraldehyde 3-phosphate + Pyruvate <=> 1-Deoxy-D-xylulose 5-phosphate. Pyruvate + D-Glyceraldehyde 3-phosphate <=> 1-Deoxy-D-xylulose 5-phosphate + CO2 (R05636, EC 2.2.1.7). Catalysed by 1-deoxy-D-xylulose-5-phosphate synthase: 111436056, 111436948, 111440977, 111454271, 111459988.
2) 1-Deoxy-D-xylulose 5-phosphate => 2-C-Methyl-D-erythritol 4-phosphate. 2-C-Methyl-D-erythritol 4-phosphate + NADP+ <=> 1-Deoxy-D-xylulose 5-phosphate + NADPH + H+ (R05688, EC 1.1.1.267). Catalysed by 1-deoxy-D-xylulose-5-phosphate reductoisomerase: 111429924.
3) 2-C-Methyl-D-erythritol 4-phosphate => 4-(Cytidine 5'-diphospho)-2-C-methyl-D-erythritol. 2-C-Methyl-D-erythritol 4-phosphate + CTP <=> 4-(Cytidine 5'-diphospho)-2-C-methyl-D-erythritol + Diphosphate (R05633, EC 2.7.7.60). Catalysed by 2-C-methyl-D-erythritol 4-phosphate cytidylyltransferase: 111436084.
4) 4-(Cytidine 5'-diphospho)-2-C-methyl-D-erythritol => 2-Phospho-4-(cytidine 5'-diphospho)-2-C-methyl-D-erythritol. Reaction R05634. No gene is listed for this step.
5) 2-Phospho-4-(cytidine 5'-diphospho)-2-C-methyl-D-erythritol => 2-C-Methyl-D-erythritol 2,4-cyclodiphosphate. 2-Phospho-4-(cytidine 5'-diphospho)-2-C-methyl-D-erythritol <=> 2-C-Methyl-D-erythritol 2,4-cyclodiphosphate + CMP (R05637, EC 4.6.1.12). Catalysed by 2-C-methyl-D-erythritol 2,4-cyclodiphosphate synthase: 111447862.
6) 2-C-Methyl-D-erythritol 2,4-cyclodiphosphate => 1-Hydroxy-2-methyl-2-butenyl 4-diphosphate. Reaction R08689 or R10859. No gene is listed for this step.
7) 1-Hydroxy-2-methyl-2-butenyl 4-diphosphate => Isopentenyl diphosphate. Reaction R05884. No gene is listed for this step.
8) Isopentenyl diphosphate <=> Dimethylallyl diphosphate (R01123, EC 5.3.3.2). Catalysed by isopentenyl-diphosphate Delta-isomerase: 111461377.

C5 isoprenoid biosynthesis, mevalonate pathway (module M00095, complete in this genome)
1) Acetyl-CoA <=> Acetoacetyl-CoA. 2 Acetyl-CoA <=> CoA + Acetoacetyl-CoA (R00238, EC 2.3.1.9). Catalysed by acetyl-CoA C-acetyltransferase: 111434253, 111435217, 111455027.
2) Acetoacetyl-CoA + Acetyl-CoA => (S)-3-Hydroxy-3-methylglutaryl-CoA. Reaction R01978. No gene is listed for this step.
3) (S)-3-Hydroxy-3-methylglutaryl-CoA => (R)-Mevalonate. Reaction R02082. No gene is listed for this step.
4) (R)-Mevalonate => (R)-5-Phosphomevalonate. ATP + (R)-Mevalonate <=> ADP + (R)-5-Phosphomevalonate (R02245, EC 2.7.1.36). Catalysed by mevalonate kinase: 111447000.
5) (R)-5-Phosphomevalonate => (R)-5-Diphosphomevalonate. ATP + (R)-5-Phosphomevalonate <=> ADP + (R)-5-Diphosphomevalonate (R03245, EC 2.7.4.2). Catalysed by phosphomevalonate kinase: 111454316.
6) (R)-5-Diphosphomevalonate => Isopentenyl diphosphate. Reaction R01121. No gene is listed for this step.
7) Isopentenyl diphosphate <=> Dimethylallyl diphosphate. Reaction R01123 (111461377), as in step 8 of module M00096.

C10-C20 isoprenoid biosynthesis, plants (module M00366, complete in this genome)
1) Dimethylallyl diphosphate + Isopentenyl diphosphate => Geranyl diphosphate. Dimethylallyl diphosphate + Isopentenyl diphosphate <=> Diphosphate + Geranyl diphosphate (R01658, EC 2.5.1.1). Catalysed by farnesyl diphosphate synthase: 111434337, 111445911; geranyl diphosphate synthase: 111433171.
2) Geranyl diphosphate + Isopentenyl diphosphate => trans,trans-Farnesyl diphosphate. Geranyl diphosphate + Isopentenyl diphosphate <=> Diphosphate + trans,trans-Farnesyl diphosphate (R02003, EC 2.5.1.10). Catalysed by farnesyl diphosphate synthase: 111434337, 111445911.
3) trans,trans-Farnesyl diphosphate + Isopentenyl diphosphate => Geranylgeranyl diphosphate. Reaction R02061. No gene is listed for this step.

Further reactions
Isopentenyl phosphate => Isopentenyl diphosphate. ATP + Isopentenyl phosphate <=> ADP + Isopentenyl diphosphate (R10093, EC 2.7.4.26). Catalysed by isopentenyl phosphate kinase: 111450692.
trans,trans-Farnesyl diphosphate => ditrans,polycis-Polyprenyl diphosphate. trans,trans-Farnesyl diphosphate + n Isopentenyl diphosphate <=> ditrans,polycis-Polyprenyl diphosphate + n Diphosphate (R05556, EC 2.5.1.87). Catalysed by ditrans,polycis-polyprenyl diphosphate synthase: 111451147, 111455106.
trans,trans-Farnesyl diphosphate => S-Farnesyl protein. trans,trans-Farnesyl diphosphate + Protein-cysteine <=> S-Farnesyl protein + Diphosphate (R09844, EC 2.5.1.58). Catalysed by protein farnesyltransferase subunit beta: 111441906; protein farnesyltransferase/geranylgeranyltransferase type-1 subunit alpha: 111457674.
S-Farnesyl protein => Protein C-terminal S-farnesyl-L-cysteine. S-Farnesyl protein + H2O <=> Protein C-terminal S-farnesyl-L-cysteine + Peptide (R09845, EC 3.4.24.84). Catalysed by STE24 endopeptidase: 111431981, 111452715; intramembrane prenyl-peptidase: 111433731.
Protein C-terminal S-farnesyl-L-cysteine => Protein C-terminal S-farnesyl-L-cysteine methyl ester. S-Adenosyl-L-methionine + Protein C-terminal S-farnesyl-L-cysteine <=> S-Adenosyl-L-homocysteine + Protein C-terminal S-farnesyl-L-cysteine methyl ester (R04496, EC 2.1.1.100). Catalysed by protein-S-isoprenylcysteine O-methyltransferase: 111435324.
Protein C-terminal S-farnesyl-L-cysteine methyl ester => Protein C-terminal S-farnesyl-L-cysteine. Protein C-terminal S-farnesyl-L-cysteine + Methanol <=> Protein C-terminal S-farnesyl-L-cysteine methyl ester + H2O (R09846, EC 3.1.1.-). Catalysed by prenylcysteine alpha-carboxyl methylesterase: 111436586, 111452817, 111458648.
Farnesylcysteine => 2-trans,6-trans-Farnesal. Farnesylcysteine + Oxygen + H2O <=> 2-trans,6-trans-Farnesal + L-Cysteine + Hydrogen peroxide (R09562, EC 1.8.3.5, 1.8.3.6). Catalysed by prenylcysteine oxidase / farnesylcysteine lyase: 111435563.
(2E,6E)-Farnesol <=> 2-trans,6-trans-Farnesal. (2E,6E)-Farnesol + NAD+ <=> 2-trans,6-trans-Farnesal + NADH + H+ (R10412, EC 1.1.1.354). Catalysed by NAD+-dependent farnesol dehydrogenase: 111446335.

Modules complete in this genome
C10-C20 isoprenoid biosynthesis, plants (M00366)
C5 isoprenoid biosynthesis, mevalonate pathway (M00095)
C5 isoprenoid biosynthesis, non-mevalonate pathway (M00096)
